Organism: Setaria viridis
Source: MapMan bin assignment (PLAZA 5.0)

Genes assigned to this bin (2):
- LOC117838398 (NADH dehydrogenase [ubiquinone] 1 alpha subcomplex subunit 2)
- LOC117862499 (NADH dehydrogenase [ubiquinone] 1 alpha subcomplex subunit 2)

MapMan bin: Cellular respiration > oxidative phosphorylation > NADH dehydrogenase complex > non-core modules > alpha subcomplex > component NDUFA2
Identifier: 2.4.1.4.1.2
Parent bin: Cellular respiration > oxidative phosphorylation > NADH dehydrogenase complex > non-core modules > alpha subcomplex
